Protein translocation > chloroplast > inner envelope TIC translocation system > redox regulon complex > component Tic62
Lactuca sativa, MapMan bin assignment (PLAZA 5.0)

Identifier: 23.1.3.5.3
Parent bin: Protein translocation > chloroplast > inner envelope TIC translocation system > redox regulon complex

Genes assigned to this bin (1):
- Lsat_1_v5_gn_7_89860
